Lysine biosynthesis in Roseimaritima ulvae UC8

Genome GCF_008065135.1 (Planctomycetota); 9 of 12 orthologous groups present.

- MetL1, Aspartate kinase (COG0527; EC 2.7.2.4): UC8_RS17845 (WP_068135220.1, 595 aa)
  L-aspartate + ATP = 4-phospho-L-aspartate + ADP
- Asd, Aspartate-semialdehyde dehydrogenase (COG0136; EC 1.2.1.11): UC8_RS24895 (WP_068142178.1, 339 aa)
  L-aspartate 4-semialdehyde + phosphate + NADP(+) = 4-phospho-L-aspartate + NADPH + H(+)
- DapA, 4-hydroxy-tetrahydrodipicolinate synthase (COG0329; EC 4.3.3.7): UC8_RS00350 (WP_068136132.1, 360 aa), UC8_RS00595 (WP_068130058.1, 304 aa), UC8_RS02845 (WP_068142101.1, 312 aa), UC8_RS07945 (WP_068133224.1, 319 aa), UC8_RS17150 (WP_068131768.1, 297 aa), UC8_RS21865 (WP_068131696.1, 317 aa), UC8_RS21880 (WP_068131700.1, 303 aa), UC8_RS23705 (WP_068131313.1, 327 aa), UC8_RS24295 (WP_068132819.1, 301 aa)
  L-aspartate 4-semialdehyde + pyruvate = (2S,4S)-4-hydroxy-2,3,4,5-tetrahydrodipicolinate + H2O + H(+)
- DapB, 4-hydroxy-tetrahydrodipicolinate reductase (COG0289; EC 1.17.1.8): UC8_RS23795 (WP_261340590.1, 269 aa)
  (1) (S)-2,3,4,5-tetrahydrodipicolinate + NAD(+) + H2O = (2S,4S)-4-hydroxy-2,3,4,5-tetrahydrodipicolinate + NADH + H(+). (2) (S)-2,3,4,5-tetrahydrodipicolinate + NADP(+) + H2O = (2S,4S)-4-hydroxy-2,3,4,5-tetrahydrodipicolinate + NADPH + H(+)
- AbgB, N-acetyldiaminopimelate deacetylase (COG1473; EC 3.5.1.47): UC8_RS02060 (WP_068137353.1, 410 aa)
  N-acetyl-(2S,6S)-2,6-diaminopimelate + H2O = (2S,6S)-2,6-diaminopimelate + acetate
- LysA, Diaminopimelate decarboxylase (COG0019; EC 4.1.1.20): UC8_RS01510 (WP_084426686.1, 514 aa), UC8_RS02130 (WP_068137391.1, 421 aa), UC8_RS14655 (WP_238388576.1, 483 aa)
  meso-2,6-diaminopimelate + H(+) = L-lysine + CO2
- ARO8, 2-aminoadipate aminotransferase (COG1167; EC 2.6.1.39): UC8_RS21125 (WP_162275874.1, 429 aa)
  L-2-aminoadipate + 2-oxoglutarate = 2-oxoadipate + L-glutamate
- LysX, LysW-2-aminoadipate ligase (COG0189; EC 6.3.2.43): UC8_RS01290 (WP_068141693.1, 490 aa), UC8_RS05400 (WP_068142372.1, 401 aa), UC8_RS20020 (WP_068141653.1, 348 aa), UC8_RS27425 (WP_068129632.1, 338 aa)
  [amino-group carrier protein]-C-terminal-L-glutamate + L-2-aminoadipate + ATP = [amino-group carrier protein]-C-terminal-N-(1,4-dicarboxybutan-1-yl)-L-glutamine + ADP + phosphate + H(+)
- Saccharopine reductase, EC 1.5.1.10 (COG1748): UC8_RS18860 (WP_068130199.1, 372 aa)
Not found in this genome: DapD (COG2171), DapF (COG0253), Lys2b (COG3320)
